A KEGG organism pathway
Organism: Drosophila arizonae (Eukaryotes > Animals > Insects > Diptera)
Derived from the reference map by orthology, which does not show that the pathway is active here.

## Genes
* sta (108619776): 40S ribosomal protein SA [K02998]
* RpS2 (108611291): 40S ribosomal protein S2 [K02981]
* RpS3 (108608633): 40S ribosomal protein S3 [K02985]
* RpS3A (108617903): 40S ribosomal protein S3a [K02984]
* RpS4 (108614275): 40S ribosomal protein S4 [K02987]
* RpS5a (108618399): 40S ribosomal protein S5a [K02989]
* RpS5b (108621215): 40S ribosomal protein S5 [K02989]
* RpS6 (108619810): 40S ribosomal protein S6 [K02991]
* RpS7 (108621185): 40S ribosomal protein S7 [K02993]
* RpS8 (108617882): 40S ribosomal protein S8 [K02995]
* RpS9 (108614553): 40S ribosomal protein S9 [K02997]
* 108609804: 40S ribosomal protein S10b-like [K02947]
* 108612057: 40S ribosomal protein S10-like [K02947]
* RpS10b (108619844): 40S ribosomal protein S10b [K02947]
* RpS11 (108616802): 40S ribosomal protein S11 [K02949]
* RpS12 (108614605): 40S ribosomal protein S12 [K02951]
* 108608604: 40S ribosomal protein S13 [K02953]
* RpS13 (108610976): 40S ribosomal protein S13 [K02953]
* 108617338: 40S ribosomal protein S14-like [K02955]
* 108618407: 40S ribosomal protein S14-like [K02955]
* 108618549: 40S ribosomal protein S14 [K02955]
* RpS15 (108616391): 40S ribosomal protein S15 [K02958]
* RpS15Aa (108619108): 40S ribosomal protein S15Aa [K02957]
* RpS17 (108613163): 40S ribosomal protein S17 [K02962]
* RpS18 (108616692): 40S ribosomal protein S18 [K02964]
* RpS19a (108618860): 40S ribosomal protein S19a [K02966]
* RpS20 (108615214): 40S ribosomal protein S20 [K02969]
* RpS21 (108611568): 40S ribosomal protein S21 [K02971]
* RpS23 (108616678): 40S ribosomal protein S23 [K02973]
* RpS24 (108617505): 40S ribosomal protein S24 [K02974]
* RpS25 (108621819): 40S ribosomal protein S25 [K02975]
* RpS26 (108611389): 40S ribosomal protein S26 [K02976]
* RpS27 (108619879): 40S ribosomal protein S27 [K02978]
* RpS27A (108610432): ubiquitin-40S ribosomal protein S27a [K02977]
* Ubi-p63E (108613051): ubiquitin [K02977]
* 108611572: LOW QUALITY PROTEIN: 40S ribosomal protein S28-like [K02979]
* RpS28-like (108611623): 40S ribosomal protein S28 [K02979]
* RpS28b (108617910): 40S ribosomal protein S28 [K02979]
* RpS29 (108618581): 40S ribosomal protein S29 [K02980]
* RpS30 (108621061): uncharacterized protein LOC108621061 [K02983]
* Rack1 (108609834): guanine nucleotide-binding protein subunit beta-like protein [K14753]
* 108614358: guanine nucleotide-binding protein subunit beta-like protein [K14753]
* mRpS2 (108610526): 28S ribosomal protein S2, mitochondrial [K02967]
* mRpS5 (108615258): 28S ribosomal protein S5, mitochondrial [K02988]
* mRpS6 (108614647): probable 28S ribosomal protein S6, mitochondrial [K02990]
* mRpS7 (108620534): 28S ribosomal protein S7, mitochondrial [K02992]
* mRpS9 (108621566): 28S ribosomal protein S9, mitochondrial [K02996]
* mRpS10 (108608806): 28S ribosomal protein S10, mitochondrial [K02946]
* mRpS11 (108620837): 30S ribosomal protein S11 [K02948]
* tko (108619587): 40S ribosomal protein S12, mitochondrial isoform X1 [K02950]
* mRpS14 (108619015): 28S ribosomal protein S14, mitochondrial [K02954]
* bonsai (108617372): 28S ribosomal protein S15, mitochondrial [K02956]
* mRpS16 (108616183): uncharacterized protein LOC108616183 isoform X1 [K02959]
* mRpS17 (108615746): 28S ribosomal protein S17, mitochondrial [K02961]
* mRpS18A (108621521): 28S ribosomal protein S18a, mitochondrial [K02963]
* mRpS21 (108621300): 28S ribosomal protein S21, mitochondrial [K02970]
* mRpS18B (108609942): 28S ribosomal protein S18b, mitochondrial [K16174]
* mRpS22 (108620218): 28S ribosomal protein S22, mitochondrial [K17401]
* mRpS23 (108609943): probable 28S ribosomal protein S23, mitochondrial [K17402]
* mRpS24 (108609188): 28S ribosomal protein S24, mitochondrial [K17403]
* mRpS26 (108614150): probable 28S ribosomal protein S26, mitochondrial [K17405]
* 108616640: uncharacterized protein LOC108616640 [K17406]
* mRpS28 (108615576): 28S ribosomal protein S28, mitochondrial [K17407]
* mRpS29 (108617225): 28S ribosomal protein S29, mitochondrial [K17408]
* mRpS30 (108619622): 28S ribosomal protein S30, mitochondrial [K17409]
* mRpS33 (108609063): 28S ribosomal protein S33, mitochondrial isoform X1 [K17411]
* mRpS34 (108614603): uncharacterized protein LOC108614603 [K17412]
* mRpS35 (108613253): 28S ribosomal protein S35, mitochondrial [K17413]
* 108616416: uncharacterized protein LOC108616416 isoform X1 [K17414]
* RpL3 (108621225): 60S ribosomal protein L3 isoform X1 [K02925]
* RpL4 (108611126): 60S ribosomal protein L4 [K02930]
* RpL5 (108610342): 60S ribosomal protein L5 [K02932]
* 108610350: uncharacterized protein LOC108610350 [K02932]
* RpL6 (108610512): 60S ribosomal protein L6 [K02934]
* RpL7-like (108610842): 60S ribosomal protein L7-2 [K02937]
* RpL7 (108611645): 60S ribosomal protein L7 [K02937]
* RpL7A (108618754): 60S ribosomal protein L7a [K02936]
* RpL8 (108612823): 60S ribosomal protein L8 [K02938]
* RpL9 (108610694): 60S ribosomal protein L9 [K02940]
* RpL10 (108620384): 60S ribosomal protein L10 [K02866]
* RpL10Ab (108612581): 60S ribosomal protein L10a-2 [K02865]
* RpL11 (108615212): 60S ribosomal protein L11 [K02868]
* RpL12 (108616088): 60S ribosomal protein L12 [K02870]
* RpL13 (108611071): 60S ribosomal protein L13 [K02873]
* RpL13A (108620919): 60S ribosomal protein L13a [K02872]
* RpL14 (108612253): 60S ribosomal protein L14 [K02875]
* 108614968: 60S ribosomal protein L15-like [K02877]
* RpL15 (108620984): 60S ribosomal protein L15 [K02877]
* RpL17 (108619309): 60S ribosomal protein L17 [K02880]
* RpL18 (108613527): 60S ribosomal protein L18 [K02883]
* RpL18A (108617205): 60S ribosomal protein L18a [K02882]
* RpL19 (108615251): 60S ribosomal protein L19 [K02885]
* RpL21 (108610348): 60S ribosomal protein L21 [K02889]
* RpL22 (108618295): 60S ribosomal protein L22 [K02891]
* RpL23 (108615598): 60S ribosomal protein L23 [K02894]
* RpL23A (108614583): 60S ribosomal protein L23a [K02893]
* RpL24-like (108609225): probable ribosome biogenesis protein RLP24 [K02896]
* RpL24 (108610223): 60S ribosomal protein L24 [K02896]
* RpL26 (108620596): 60S ribosomal protein L26 [K02898]
* RpL27A (108611436): 60S ribosomal protein L27a [K02900]
* RpL28 (108613821): 60S ribosomal protein L28 [K02903]
* RpL29 (108617396): 60S ribosomal protein L29 [K02905]
* RpL30 (108620032): 60S ribosomal protein L30 isoform X1 [K02908]
* RpL31 (108617509): 60S ribosomal protein L31 [K02910]
* RpL32 (108610608): 60S ribosomal protein L32 [K02912]
* RpL34a (108621453): 60S ribosomal protein L34 [K02915]
* RpL35 (108619181): 60S ribosomal protein L35 [K02918]
* RpL36 (108618724): 60S ribosomal protein L36 [K02920]
* RpL37a (108619140): probable 60S ribosomal protein L37-A [K02922]
* RpL37A (108611213): 60S ribosomal protein L37a [K02921]
* RpL38 (108616606): 60S ribosomal protein L38 [K02923]
* RpL39 (108616089): 60S ribosomal protein L39 [K02924]
* RpL40 (108611961): ubiquitin-60S ribosomal protein L40 [K02927]
* RpL36A (108612002): 60S ribosomal protein L44 [K02929]
* RpLP0 (108613129): 60S acidic ribosomal protein P0 [K02941]
* RpLP1 (108610511): 60S acidic ribosomal protein P1 [K02942]
* 108613627: 60S acidic ribosomal protein P2-like [K02943]
* RpLP2 (108620545): 60S acidic ribosomal protein P2 [K02943]
* mRpL1 (108612570): 39S ribosomal protein L1, mitochondrial [K02863]
* mRpL2 (108612633): 39S ribosomal protein L2, mitochondrial [K02886]
* mRpL3 (108619334): 39S ribosomal protein L3, mitochondrial [K02906]
* mRpL4 (108610298): 39S ribosomal protein L4, mitochondrial [K02926]
* mRpL9 (108621696): 39S ribosomal protein L9, mitochondrial [K02939]
* mRpL10 (108609757): 39S ribosomal protein L10, mitochondrial [K02864]
* mRpL11 (108621308): 39S ribosomal protein L11, mitochondrial [K02867]
* mRpL12 (108613885): 50S ribosomal protein L7/L12 [K02935]
* mRpL14 (108619190): 39S ribosomal protein L14, mitochondrial [K02874]
* mRpL15 (108613501): 39S ribosomal protein L15, mitochondrial [K02876]
* mRpL16 (108619272): 39S ribosomal protein L16, mitochondrial [K02878]
* mRpL17 (108613946): 39S ribosomal protein L17, mitochondrial [K02879]
* mRpL18 (108616366): 39S ribosomal protein L18, mitochondrial [K02881]
* mRpL19 (108621895): 39S ribosomal protein L19, mitochondrial [K02884]
* mRpL20 (108614436): 39S ribosomal protein L20, mitochondrial [K02887]
* mRpL21 (108612565): 39S ribosomal protein L21, mitochondrial [K02888]
* mRpL22 (108618300): 39S ribosomal protein L22, mitochondrial [K02890]
* mRpL23 (108613790): 39S ribosomal protein L23, mitochondrial [K02892]
* mRpL24 (108610753): probable 39S ribosomal protein L24, mitochondrial [K02895]
* mRpL27 (108609718): 50S ribosomal protein L27 [K02899]
* mRpL28 (108610155): 39S ribosomal protein L28, mitochondrial [K02902]
* mRpL30 (108619876): 39S ribosomal protein L30, mitochondrial [K02907]
* mRpL32 (108608901): 39S ribosomal protein L32, mitochondrial [K02911]
* mRpL33 (108619931): 39S ribosomal protein L33, mitochondrial [K02913]
* mRpL34 (108615420): 39S ribosomal protein L34, mitochondrial [K02914]
* mRpL35 (108620823): 39S ribosomal protein L35, mitochondrial [K02916]
* mRpL36 (108614375): 39S ribosomal protein L36, mitochondrial [K02919]
* mRpL37 (108621262): 39S ribosomal protein L37, mitochondrial [K17418]
* mRpL38 (108618908): 39S ribosomal protein L38, mitochondrial [K17419]
* mRpL39 (108614006): 39S ribosomal protein L39, mitochondrial [K17420]
* mRpL40 (108609239): 39S ribosomal protein L40, mitochondrial [K17421]
* mRpL41 (108615831): 39S ribosomal protein L41, mitochondrial [K17422]
* mRpL42 (108613739): 39S ribosomal protein L42, mitochondrial [K17423]
* mRpL43 (108617428): 39S ribosomal protein L43, mitochondrial [K17424]
* mRpL44 (108620727): 39S ribosomal protein L44, mitochondrial [K17425; EC 3.1.26.-]
* mRpL45 (108609004): probable 39S ribosomal protein L45, mitochondrial [K17426]
* mRpL46 (108613043): 39S ribosomal protein L46, mitochondrial [K17427]
* mRpL48 (108610451): 39S ribosomal protein L48, mitochondrial [K17429]
* mRpL49 (108619607): probable 39S ribosomal protein L49, mitochondrial [K17430]
* mRpL50 (108613526): 39S ribosomal protein L50, mitochondrial [K17431]
* mRpL51 (108611136): 39S ribosomal protein L51, mitochondrial [K17432]
* mRpL52 (108616035): 39S ribosomal protein L52, mitochondrial [K17433]
* mRpL53 (108615160): uncharacterized protein LOC108615160 [K17434]
* mRpL54 (108616820): 39S ribosomal protein L54, mitochondrial [K17435]
* mRpL55 (108621831): 39S ribosomal protein L55, mitochondrial [K17436]
* a5 (108609774): putative odorant-binding protein A5 [K17439]

Name of this pathway: Ribosome - Drosophila arizonae
KEGG pathway daz03010
Class: Genetic Information Processing > Translation
